Klebsiella pneumoniae A17KP0038
===============================

Carbohydrate-active enzymes of this genome, by CAZy family (locus or protein name [GenBank protein]).
Taxonomy ID: 573
Lineage: cellular organisms; Bacteria; Pseudomonadati; Pseudomonadota; Gammaproteobacteria; Enterobacterales; Enterobacteriaceae; Klebsiella; complex; Klebsiella pneumoniae
Glycoside Hydrolases (GH) in 66 proteins; GlycosylTransferases (GT) in 45 proteins; Polysaccharide Lyases (PL) in 1 proteins; Carbohydrate Esterases (CE) in 5 proteins; Carbohydrate-Binding Modules (CBM) in 13 proteins

GH1
  HJW76_18215 [QJM22310.1]
  HJW76_12195 [QJM21207.1]
  HJW76_07035 [QJM20284.1]
  HJW76_05945 [QJM20084.1]
  HJW76_08320 (AscB) [QJM20521.1]
  HJW76_04475 [QJM19806.1]
  HJW76_05860 [QJM20067.1]
  HJW76_05005 [QJM19901.1]
GH2
  HJW76_14020 [QJM21545.1]
GH3
  HJW76_08355 (BglX) [QJM20528.1]
  HJW76_16730 (NagZ) [QJM22040.1]
GH4
  HJW76_00505 [QJM19068.1]
  HJW76_13595 [QJM21466.1]
  HJW76_24540 [QJM23455.1]
  HJW76_00105 [QJM18999.1]
  HJW76_15640 [QJM21841.1]
  HJW76_23810 [QJM23325.1]
GH5+CBM35
  HJW76_05855 [QJM20066.1]
GH8
  HJW76_01175 [QJM19191.1]
  HJW76_01215 (BcsZ) [QJM19198.1]
GH13
  HJW76_23800 (TreC) [QJM23323.1]
  HJW76_12845 [QJM21332.1]
  HJW76_09150 (AmyA) [QJM20669.1]
  HJW76_00930 [QJM19147.1]
GH18
  HJW76_15810 [QJM21874.1]
GH19
  HJW76_16340 [QJM21968.1]
GH23
  HJW76_10345 (EmtA) [QJM20883.1]
  HJW76_09850 [QJM20790.1]
  HJW76_06745 (MltF) [QJM20227.1]
  HJW76_22810 (SltY) [QJM23151.1]
  HJW76_24855 [QJM23515.1]
  HJW76_04130 (MltC) [QJM19740.1]
GH23+CBM50+CBM50
  HJW76_21560 (MltD) [QJM22925.1]
GH24
  HJW76_09435 [QJM20716.1]
  HJW76_17940 [QJM22262.1]
  HJW76_09745 [QJM23908.1]
GH31
  HJW76_00495 (YicI) [QJM19066.1]
GH32
  HJW76_04945 [QJM23863.1]
  HJW76_20010 [QJM22632.1]
GH36
  HJW76_26065 [QJM23725.1]
GH37
  HJW76_10355 [QJM20885.1]
  HJW76_01280 (TreF) [QJM19209.1]
GH42
  HJW76_20460 [QJM22718.1]
GH43
  HJW76_22145 [QJM23023.1]
GH43+CBM91
  HJW76_03685 [QJM19663.1]
  HJW76_23470 [QJM23267.1]
GH53
  HJW76_20465 [QJM22719.1]
GH77
  HJW76_01690 (MalQ) [QJM19288.1]
GH78
  HJW76_12920 [QJM21345.1]
  HJW76_12580 [QJM21282.1]
GH102
  HJW76_05355 (MltA) [QJM19969.1]
GH103
  HJW76_06035 (MltB) [QJM20102.1]
GH105
  HJW76_09545 [QJM20735.1]
GH186
  HJW76_16945 (MdoG) [QJM22076.1]
  HJW76_12285 [QJM21225.1]
GHnc
  HJW76_00935 [QJM19148.1]
  HJW76_09390 [QJM20709.1]
  HJW76_15330 [QJM21784.1]
  HJW76_03865 [QJM19695.1]
  HJW76_27590 [QJM24263.1]
  HJW76_16775 (YceG) [QJM22047.1]
GT2
  HJW76_24480 (PgaC) [QJM23443.1]
  HJW76_01155 (BcsA) [QJM19187.1]
  HJW76_08680 (fragment) [QJM20589.1]
  HJW76_01205 (BcsA) [QJM23827.1]
  HJW76_00725 [QJM19109.1]
  HJW76_01395 (ArnC) [QJM19232.1]
  HJW76_00735 [QJM19111.1]
  HJW76_08770 [QJM20607.1]
  HJW76_16940 (MdoH) [QJM22075.1]
  HJW76_00760 [QJM19116.1]
  HJW76_08670 [QJM20587.1]
  HJW76_08780 [QJM20609.1]
  HJW76_00800 [QJM19124.1]
GT4
  HJW76_08775 [QJM20608.1]
  HJW76_00740 [QJM19112.1]
  HJW76_08685 [QJM20590.1]
  HJW76_00745 [QJM19113.1]
  HJW76_00770 [QJM19118.1]
GT4+GT2
  HJW76_23490 [QJM23270.1]
GT5
  HJW76_01650 (GlgA) [QJM19280.1]
GT9
  HJW76_00750 (RfaQ) [QJM19114.1]
  HJW76_00775 (RfaC) [QJM19119.1]
  HJW76_15915 [QJM23976.1]
  HJW76_00780 (RfaF) [QJM19120.1]
GT19
  HJW76_21715 (LpxB) [QJM22947.1]
GT20
  HJW76_09530 (OtsA) [QJM20732.1]
GT26
  HJW76_25590 (RffM) [QJM23641.1]
GT28
  HJW76_22245 (MurG) [QJM23043.1]
GT30
  HJW76_00730 (WaaA) [QJM19110.1]
GT35
  HJW76_01685 (MalP) [QJM19287.1]
  HJW76_01655 (GlgP) [QJM19281.1]
GT51
  HJW76_06910 (PbpC) [QJM20259.1]
  HJW76_21870 (MrcB) [QJM22978.1]
  HJW76_02625 (MtgA) [QJM19467.1]
  HJW76_01785 (MrcA) [QJM19307.1]
GT56
  HJW76_25600 [QJM23643.1]
GT83
  HJW76_01410 (ArnT) [QJM19235.1]
GT111+GT8
  HJW76_08760 [QJM20605.1]
GT119
  HJW76_22250 (FtsW) [QJM23044.1]
  HJW76_19170 (MrdB) [QJM22471.1]
GT120
  HJW76_25595 (WzyE) [QJM23642.1]
GT121
  HJW76_00765 [QJM19117.1]
GTnc
  HJW76_08675 [QJM20588.1]
PL22
  HJW76_04910 [QJM19884.1]
CE4
  HJW76_13135 (PuuE) [QJM21383.1]
CE4+GH153
  HJW76_24475 (PgaB) [QJM23442.1]
CE8
  HJW76_18525 [QJM22371.1]
CE9
  HJW76_19010 (NagA) [QJM22449.1]
CE11
  HJW76_22215 (LpxC) [QJM23037.1]
CBM34+GH13
  HJW76_20975 (MalZ) [QJM22819.1]
CBM41+CBM48+GH13
  HJW76_21885 (PulA) [QJM22980.1]
CBM48+GH13
  HJW76_01635 (GlgB) [QJM19277.1]
  HJW76_01640 (GlgX) [QJM19278.1]
CBM50
  HJW76_09980 (MepM) [QJM20815.1]
  HJW76_04550 [QJM19820.1]
  HJW76_13390 (LysM) [QJM21431.1]
  HJW76_05680 (NlpD) [QJM20031.1]